Organism: Frieseomelitta varia. Proteins placed by automatic annotation (unreviewed entries).

Sub-pathway: acetoacetate from (S)-3-hydroxy-3-methylglutaryl-CoA
Step 1 of 1: hydroxymethylglutaryl-CoA lyase (EC 4.1.3.4). Genes: E2986_04225 (A0A833RFC2)
  (3S)-3-hydroxy-3-methylglutaryl-CoA = acetoacetate + acetyl-CoA [RHEA:24404]

Pathway: (S)-3-hydroxy-3-methylglutaryl-CoA degradation (metabolic intermediate metabolism) in Frieseomelitta varia.
